AGORA2 Aeromonas caviae FDAARGOS 72: Glutamate metabolism
Organism: Aeromonas caviae FDAARGOS 72
10 reactions and 14 genes.

reaction | equation | compartment | EC | gene rule | PMID
GLUR: glutamate racemase | D-Glutamate ⇌ L-glutamate | cytosol | 5.1.1.3 | Aeromonas_caviae_FDAARGOS_72__.RAST.CDS.2582 | -
ABTAr: 4-aminobutyrate transaminase | 4-Aminobutanoate + 2-Oxoglutarate ⇌ L-glutamate + Succinic semialdehyde | cytosol | 2.6.1.19 | Aeromonas_caviae_FDAARGOS_72__.RAST.CDS.1450 | -
GLNS: Glutamine Synthetase | ATP + L-glutamate + Ammonium → ADP + L-glutamine + H+ + phosphate | cytosol | 6.3.1.2 | Aeromonas_caviae_FDAARGOS_72__.RAST.CDS.2469 | -
GLUN: glutaminase | L-glutamine + H2O → L-glutamate + Ammonium | cytosol | 1.4.1.13, 1.4.7.1, 3.5.1.2, 3.5.1.38, 4.3.3.6, 6.3.4.2, 6.3.5.2, 6.3.5.4, 6.3.5.5 | Aeromonas_caviae_FDAARGOS_72__.RAST.CDS.3504 or Aeromonas_caviae_FDAARGOS_72__.RAST.CDS.2053 | -
GLUDC: Glutamate Decarboxylase | L-glutamate + H+ → 4-Aminobutanoate + CO2 | cytosol | 4.1.1.15 | Aeromonas_caviae_FDAARGOS_72__.RAST.CDS.1331 or Aeromonas_caviae_FDAARGOS_72__.RAST.CDS.3459 | -
GLUDxi: glutamate dehydrogenase (NAD) | L-glutamate + H2O + NAD+ → 2-Oxoglutarate + H+ + NADH + Ammonium | cytosol | 1.4.1.4 | Aeromonas_caviae_FDAARGOS_72__.RAST.CDS.607 | -
GLUDy: glutamate dehydrogenase (NADP) | L-glutamate + H2O + NADP+ ⇌ 2-Oxoglutarate + H+ + NADPH + Ammonium | cytosol | 1.4.1.4 | Aeromonas_caviae_FDAARGOS_72__.RAST.CDS.4084 | -
GLUOX: L-Glutamate:NADP+ oxidoreductase (transaminating) | 2 L-glutamate + NADP+ ⇌ 2-Oxoglutarate + L-glutamine + H+ + NADPH | cytosol | 1.4.1.13 | Aeromonas_caviae_FDAARGOS_72__.RAST.CDS.1029 and (Aeromonas_caviae_FDAARGOS_72__.RAST.CDS.15 or Aeromonas_caviae_FDAARGOS_72__.RAST.CDS.3107 or Aeromonas_caviae_FDAARGOS_72__.RAST.CDS.1028) | -
P5CD: 1-pyrroline-5-carboxylate dehydrogenase | 1-Pyrroline-5-carboxylate + 2 H2O + NAD+ → L-glutamate + H+ + NADH | cytosol | 1.5.1.12 | Aeromonas_caviae_FDAARGOS_72__.RAST.CDS.1761 | -
PUTA3: 1-pyrroline-5-carboxylate dehydrogenase | L-Glutamate 5-semialdehyde + H2O + NAD+ → L-glutamate + 2 H+ + NADH | cytosol | 1.5.1.12 | Aeromonas_caviae_FDAARGOS_72__.RAST.CDS.1761 | -